Organism: Davidia involucrata
Source: MapMan bin assignment (PLAZA 5.0)

Genes assigned to this bin (6):
Dinv04131, Dinv16113, Dinv19434, Dinv29582, Dinv29616, Dinv38253

MapMan bin: Lipid metabolism > lipid degradation > sphingolipid degradation > glucosylceramidase (GCD)
Identifier: 5.7.5.1
Parent bin: Lipid metabolism > lipid degradation > sphingolipid degradation
